Organism: Aegilops tauschii
Source: MapMan bin assignment (PLAZA 5.0)

Genes assigned to this bin (1):
- AET3Gv21016100

MapMan bin: Phytohormone action > strigolactone > biosynthesis > oxidoreductase (LBO)
Identifier: 11.9.1.5
Parent bin: Phytohormone action > strigolactone > biosynthesis
